Organism: Alicyclobacillus vulcanalis. Proteins placed by automatic annotation (unreviewed entries).

Sub-pathway: L-ornithine and urea from L-arginine
Step 1 of 1: arginase (EC 3.5.3.1). Genes: SAMN05421799_11110 (A0A1N7P2W6)
  L-arginine + H2O = urea + L-ornithine [RHEA:20569]

Pathway: urea cycle (nitrogen metabolism) in Alicyclobacillus vulcanalis.
